Base excision repair - Hemiscyllium ocellatum (epaulette shark)
KEGG pathway hoc03410
Organism: Hemiscyllium ocellatum (epaulette shark) (Eukaryotes > Animals > other Vertebrates > Cartilaginous fishes)
The steps and any description are KEGG's general ones. This genome's genes are matched to them by orthology.
Class: Genetic Information Processing > Replication and repair

[Genes]
* pole (132827085): DNA polymerase epsilon catalytic subunit A [K02324; EC 2.7.7.7]
* pole2 (132817952): DNA polymerase epsilon subunit 2 [K02325; EC 2.7.7.7]
* pole3 (132825803): DNA polymerase epsilon subunit 3 [K02326; EC 2.7.7.7]
* pold1 (132831376): DNA polymerase delta catalytic subunit isoform X1 [K02327; EC 2.7.7.7]
* pold2 (132837051): DNA polymerase delta subunit 2 [K02328]
* polb (132836871): DNA polymerase beta [K02330; EC 2.7.7.7, 4.2.99.-]
* polg (132834400): DNA polymerase subunit gamma-1 isoform X1 [K02332; EC 2.7.7.7]
* polg2 (132827942): DNA polymerase gamma 2 [K02333]
* pold3 (132816908): DNA polymerase delta subunit 3 [K03504]
* pold4 (132834488): DNA polymerase delta subunit 4 [K03505]
* 132816738: DNA polymerase epsilon subunit 4-like [K03506; EC 2.7.7.7]
* pole4 (132828884): DNA polymerase epsilon subunit 4 isoform X1 [K03506; EC 2.7.7.7]
* poll (132826340): DNA polymerase lambda [K03512; EC 2.7.7.7, 4.2.99.-]
* mutyh (132819111): adenine DNA glycosylase isoform X1 [K03575; EC 3.2.2.31]
* 132827294: uracil-DNA glycosylase-like [K03648; EC 3.2.2.27]
* mpg (132806725): DNA-3-methyladenine glycosylase [K03652; EC 3.2.2.21]
* ogg1 (132822085): N-glycosylase/DNA lyase isoform X1 [K03660; EC 3.2.2.-, 4.2.99.18]
* fen1 (132807640): flap endonuclease-1 [K04799; EC 3.1.-.-]
* 132815899: flap endonuclease-1 [K04799; EC 3.1.-.-]
* pcna (132837054): proliferating cell nuclear antigen [K04802]
* parga (132834964): poly(ADP-ribose) glycohydrolase [K07759; EC 3.2.1.143]
* 132836987: poly(ADP-ribose) glycohydrolase-like isoform X1 [K07759; EC 3.2.1.143]
* pnkp (132814278): bifunctional polynucleotide phosphatase/kinase [K08073; EC 3.1.3.32, 2.7.1.78]
* neil1 (132834738): endonuclease 8-like 1 isoform X1 [K10567; EC 3.2.2.-, 4.2.99.18]
* 132819263: endonuclease 8-like 2 [K10568; EC 3.2.2.-, 4.2.99.18]
* neil3 (132826867): endonuclease 8-like 3 isoform X1 [K10569; EC 3.2.2.-, 4.2.99.18]
* lig1 (132837345): DNA ligase 1 [K10747; EC 6.5.1.1, 6.5.1.6, 6.5.1.7]
* rfc1 (132815732): replication factor C subunit 1 [K10754]
* rfc4 (132821408): replication factor C subunit 4 [K10755]
* rfc2 (132830562): replication factor C subunit 2 [K10755]
* rfc3 (132816815): replication factor C subunit 3 [K10756]
* rfc5 (132827369): replication factor C subunit 5 isoform X1 [K10756]
* apex1 (132807649): DNA-(apurinic or apyrimidinic site) endonuclease [K10771; EC 3.1.11.2]
* nthl1 (132825157): endonuclease III-like protein 1 [K10773; EC 3.2.2.-, 4.2.99.18]
* lig3 (132830297): DNA ligase 3 isoform X1 [K10776; EC 6.5.1.1]
* parp4 (132816459): protein mono-ADP-ribosyltransferase 3/4 [K10798; EC 2.4.2.-]
* parp3 (132822409): protein mono-ADP-ribosyltransferase 3/4 [K10798; EC 2.4.2.-]
* mbd4 (132822422): methyl-CpG-binding domain protein 4 isoform X1 [K10801; EC 3.2.2.-]
* xrcc1 (132833956): DNA-repair protein XRCC1 [K10803]
* tdp1 (132818003): tyrosyl-DNA phosphodiesterase 1 [K10862; EC 3.1.4.-]
* aptx (132824760): aprataxin isoform X1 [K10863; EC 3.6.1.70, 3.6.1.71, 3.6.1.72]
* adprs (132829867): ADP-ribosylhydrolase ARH3 [K11687; EC 3.2.1.143]
* 132824863: G/T mismatch-specific thymine DNA glycosylase-like isoform X1 [K20813; EC 3.2.2.29]
* parp1 (132830735): poly [ADP-ribose] polymerase 1 [K24070; EC 2.4.2.30]
* parp2 (132807055): poly [ADP-ribose] polymerase 2 [K28005; EC 2.4.2.30]
